Protoheme biosynthesis in Chitinophaga niabensis

Class: Porphyrin-containing compound metabolism. Proteins placed by automatic annotation (unreviewed entries).

Sub-pathway: protoheme from protoporphyrin-IX
Step 1 of 1: protoporphyrin ferrochelatase (EC 4.98.1.1); coproporphyrin ferrochelatase (EC 4.99.1.9). Genes: hemH (SAMN04488055_2694, A0A1N6GC46)
  heme b + 2 H(+) = protoporphyrin IX + Fe(2+) [RHEA:22584]
  Fe-coproporphyrin III + 2 H(+) = coproporphyrin III + Fe(2+) [RHEA:49572]
